A KEGG organism pathway
Organism: Dyella terrae (Prokaryotes > Bacteria > other Gammaproteobacteria > Dyella)
Derived from the reference map by orthology, which does not show that the pathway is active here.

Reactions
- L-Aspartate => 4-Phospho-L-aspartate. ATP + L-Aspartate <=> ADP + 4-Phospho-L-aspartate (R00480, EC 2.7.2.4). Catalysed by bifunctional diaminopimelate decarboxylase / aspartate kinase: DYST_04092.
- Sulfate => Adenylyl sulfate. ATP + Sulfate <=> Diphosphate + Adenylyl sulfate (R00529, EC 2.7.7.4). Catalysed by bifunctional enzyme CysN/CysC: DYST_02109; sulfate adenylyltransferase subunit 2: DYST_02110; sulfate adenylyltransferase: DYST_00031.
- Pyruvate + L-Aspartate 4-semialdehyde => (2S,4S)-4-Hydroxy-2,3,4,5-tetrahydrodipicolinate. L-Aspartate 4-semialdehyde + Pyruvate <=> (2S,4S)-4-Hydroxy-2,3,4,5-tetrahydrodipicolinate + H2O (R10147, EC 4.3.3.7). Catalysed by 4-hydroxy-tetrahydrodipicolinate synthase: DYST_04612.
- (2S,4S)-4-Hydroxy-2,3,4,5-tetrahydrodipicolinate => 2,3,4,5-Tetrahydrodipicolinate. 2,3,4,5-Tetrahydrodipicolinate + NAD+ + H2O <=> (2S,4S)-4-Hydroxy-2,3,4,5-tetrahydrodipicolinate + NADH + H+ (R04198, EC 1.17.1.8). Catalysed by 4-hydroxy-tetrahydrodipicolinate reductase: DYST_00102.
- (2S,4S)-4-Hydroxy-2,3,4,5-tetrahydrodipicolinate => 2,3,4,5-Tetrahydrodipicolinate. 2,3,4,5-Tetrahydrodipicolinate + NADP+ + H2O <=> (2S,4S)-4-Hydroxy-2,3,4,5-tetrahydrodipicolinate + NADPH + H+ (R04199, EC 1.17.1.8). Catalysed by 4-hydroxy-tetrahydrodipicolinate reductase: DYST_00102.

Other genes on the map
- DYST_01213: aspartate-semialdehyde dehydrogenase [K00133; EC 1.2.1.11]

Name of this pathway: Monobactam biosynthesis - Dyella terrae
KEGG pathway dta00261
Class: Metabolism > Biosynthesis of other secondary metabolites

Monobactams are beta-lactam antibiotics containing a monocyclic beta-lactam nucleus, which is structurally different from penicillin and cephalosporin core structures with another fused ring. This diagram shows biosynthesis of nocardicin A, a naturally occurring monobactam, via the pentapeptide formed by condensation of L-4-hydroxyphenylglycine (L-pHPG), L-arginine and L-serine. Other naturally occurring monobactams are also shown but the biosynthetic pathway is not yet fully characterized. Sulfazecin and other 3-aminomonobactamic acid derivatives are derived from serine or threonine, and tabtoxinine-beta-lactam is a phytotoxin. Aztreonam, a synthetic monobactam originally isolated as SQ 26,180 from Chromobacterium violaceum, is the first clinically used monobactam.
